Organism: Lotus japonicus
Source: MapMan bin assignment (MapMan store resource 543)

Genes assigned to this bin (2):
- lotjagi1g1v0030100_lc
- lotjagi4g1v0083000

MapMan bin: Enzyme classification > EC_1 oxidoreductases > EC_1.8 oxidoreductase acting on sulfur group of donor
Identifier: 50.1.8
Parent bin: Enzyme classification > EC_1 oxidoreductases
